Pathway: Benzoate degradation - Paracoccus zhejiangensis
KEGG pathway pzh00362
Organism: Paracoccus zhejiangensis (Prokaryotes > Bacteria > Alphaproteobacteria > Paracoccus)
The steps and any description are KEGG's general ones. This genome's genes are matched to them by orthology.
Class: Metabolism > Xenobiotics biodegradation and metabolism

Catechol ortho-cleavage, catechol => 3-oxoadipate (module M00568, partly present):
(1) Catechol => cis,cis-Muconate. Catechol + Oxygen <=> cis,cis-Muconate (R00817, EC 1.13.11.1). Catalysed by catechol 1,2-dioxygenase: CX676_12440.
(2) cis,cis-Muconate <=> (S)-5-Oxo-2,5-dihydrofuran-2-acetate (R06989, EC 5.5.1.1). Catalysed by muconate cycloisomerase: CX676_12370.
(3) (S)-5-Oxo-2,5-dihydrofuran-2-acetate <=> 2-Oxo-2,3-dihydrofuran-5-acetate. Reaction R06990. No gene is listed for this step.
(4) 2-Oxo-2,3-dihydrofuran-5-acetate => 3-Oxoadipate. 2-Oxo-2,3-dihydrofuran-5-acetate + H2O <=> 3-Oxoadipate (R02991, EC 3.1.1.24). Catalysed by 3-oxoadipate enol-lactonase: pcaD (CX676_17455).

Further reactions:
  Cyclohexane-1-carboxylate => trans-4-Hydroxycyclohexanecarboxylate. Cyclohexane-1-carboxylate + 2 Reduced ferredoxin + Oxygen + 2 H+ <=> trans-4-Hydroxycyclohexanecarboxylate + 2 Oxidized ferredoxin + H2O (R13327, EC 1.14.15.40). Catalysed by 3-phenylpropionate/trans-cinnamate dioxygenase ferredoxin reductase component: CX676_17840; ferredoxin, 2Fe-2S: CX676_05380.
  Catechol => 2-Hydroxymuconate semialdehyde. Catechol + Oxygen <=> 2-Hydroxymuconate semialdehyde (R00816, EC 1.13.11.2). Catalysed by catechol 2,3-dioxygenase: CX676_20320.
  3-Oxoadipate => 3-Oxoadipyl-CoA. Succinyl-CoA + 3-Oxoadipate <=> Succinate + 3-Oxoadipyl-CoA (R02990, EC 2.8.3.6). Catalysed by 3-oxoadipate CoA-transferase, alpha subunit: CX676_00770; 3-oxoadipate CoA-transferase, beta subunit: CX676_00765.
  3-Oxoadipyl-CoA => Succinyl-CoA + Acetyl-CoA. Succinyl-CoA + Acetyl-CoA <=> CoA + 3-Oxoadipyl-CoA (R00829, EC 2.3.1.16, 2.3.1.174). Catalysed by acetyl-CoA acyltransferase: CX676_20655; 3-oxoadipyl-CoA thiolase: pcaF (CX676_20130).
  3-Oxoadipate => Succinyl-CoA. 3-Oxoadipate + Acetyl-CoA <=> Acetoacetate + Succinyl-CoA (R13360, EC 2.3.1.318). Catalysed by 3-oxoadipate:acetyl-CoA acetyltransferase: CX676_12425, CX676_15690.
  3,4-Dihydroxybenzoate => 3-Carboxy-cis,cis-muconate. 3,4-Dihydroxybenzoate + Oxygen <=> 3-Carboxy-cis,cis-muconate (R01631, EC 1.13.11.3). Catalysed by protocatechuate 3,4-dioxygenase, alpha subunit: pcaG (CX676_15695); protocatechuate 3,4-dioxygenase, beta subunit: pcaH (CX676_15700).
  3-Carboxy-cis,cis-muconate => 2-Carboxy-2,5-dihydro-5-oxofuran-2-acetate. 2-Carboxy-2,5-dihydro-5-oxofuran-2-acetate <=> 3-Carboxy-cis,cis-muconate (R03307, EC 5.5.1.2). Catalysed by 3-carboxy-cis,cis-muconate cycloisomerase: CX676_17445.
  2-Carboxy-2,5-dihydro-5-oxofuran-2-acetate <=> 2-Oxo-2,3-dihydrofuran-5-acetate. 2-Carboxy-2,5-dihydro-5-oxofuran-2-acetate <=> 2-Oxo-2,3-dihydrofuran-5-acetate + CO2 (R03470, EC 4.1.1.44). Catalysed by 4-carboxymuconolactone decarboxylase: CX676_00365, CX676_06645, pcaC (CX676_15705).
  4-Hydroxybenzoate <=> 3,4-Dihydroxybenzoate. 4-Hydroxybenzoate + Oxygen + NADPH + H+ <=> 3,4-Dihydroxybenzoate + NADP+ + H2O (R01298, EC 1.14.13.2). Catalysed by p-hydroxybenzoate 3-monooxygenase: pobA (CX676_17450).
  4-Hydroxybenzoyl-CoA => 4-Hydroxybenzoate. 4-Hydroxybenzoyl-CoA + H2O <=> 4-Hydroxybenzoate + CoA (R01301, EC 3.1.2.23). Catalysed by 4-hydroxybenzoyl-CoA thioesterase: CX676_10745, CX676_14740.
  Benzoyl-CoA => 2,3-Epoxy-2,3-dihydrobenzoyl-CoA. Benzoyl-CoA + NADPH + H+ + Oxygen <=> 2,3-Epoxy-2,3-dihydrobenzoyl-CoA + NADP+ + H2O (R09555, EC 1.14.13.208). Catalysed by benzoyl-CoA 2,3-epoxidase subunit A: boxA (CX676_12415).
  Pimeloyl-CoA => 6-Carboxyhex-2-enoyl-CoA. Pimeloyl-CoA + NAD+ <=> 6-Carboxyhex-2-enoyl-CoA + NADH + H+ (R05311, EC 1.3.1.62). Catalysed by pimeloyl-CoA dehydrogenase large subunit: CX676_20650.
  3-Hydroxypimeloyl-CoA => 3-Oxopimeloyl-CoA. 3-Hydroxypimeloyl-CoA + NAD+ <=> 3-Oxopimeloyl-CoA + NADH + H+ (R05305, EC 1.1.1.35). Catalysed by 3-hydroxyacyl-CoA dehydrogenase / enoyl-CoA hydratase / 3-hydroxybutyryl-CoA epimerase: CX676_09725; 3-hydroxyacyl-CoA dehydrogenase: CX676_04265, CX676_20660.
  3-Oxopimeloyl-CoA => Glutaryl-CoA. 3-Oxopimeloyl-CoA + CoA <=> Glutaryl-CoA + Acetyl-CoA (R05586, EC 2.3.1.16). Catalysed by acetyl-CoA acyltransferase: CX676_20655.
  Glutaryl-CoA => Crotonoyl-CoA. Glutaryl-CoA + Electron-transferring flavoprotein <=> Crotonoyl-CoA + Reduced electron-transferring flavoprotein + CO2 (R02488, EC 1.3.8.6). Catalysed by glutaryl-CoA dehydrogenase: CX676_20470, CX676_20620.
  Crotonoyl-CoA => (S)-3-Hydroxybutanoyl-CoA. (S)-3-Hydroxybutanoyl-CoA <=> Crotonoyl-CoA + H2O (R03026, EC 4.2.1.17). Catalysed by 3-hydroxyacyl-CoA dehydrogenase / enoyl-CoA hydratase / 3-hydroxybutyryl-CoA epimerase: CX676_09725.
  (S)-3-Hydroxybutanoyl-CoA => Acetoacetyl-CoA. (S)-3-Hydroxybutanoyl-CoA + NADP+ <=> Acetoacetyl-CoA + NADPH + H+ (R01976, EC 1.1.1.157). Catalysed by 3-hydroxybutyryl-CoA dehydrogenase: CX676_11365.
  Acetoacetyl-CoA => Acetyl-CoA. 2 Acetyl-CoA <=> CoA + Acetoacetyl-CoA (R00238, EC 2.3.1.16, 2.3.1.9). Catalysed by acetyl-CoA C-acetyltransferase: CX676_20655, CX676_09720, CX676_11595, CX676_12085, CX676_14485, CX676_21605.
  3-Sulfocatechol => 2-Hydroxymuconate. 3-Sulfocatechol + Oxygen + H2O <=> 2-Hydroxymuconate + Sulfite (R07795, EC 1.13.11.2). Catalysed by catechol 2,3-dioxygenase: CX676_20320.
  Benzoate => (1R,6S)-1,6-Dihydroxycyclohexa-2,4-diene-1-carboxylate. Benzoate + NADH + H+ + Oxygen <=> (1R,6S)-1,6-Dihydroxycyclohexa-2,4-diene-1-carboxylate + NAD+ (R05621, EC 1.14.12.10). Catalysed by benzoate/toluate 1,2-dioxygenase subunit alpha: benA (CX676_12375); benzoate/toluate 1,2-dioxygenase subunit beta: benB (CX676_12380); benzoate/toluate 1,2-dioxygenase reductase component: CX676_12385.
  (1R,6S)-1,6-Dihydroxycyclohexa-2,4-diene-1-carboxylate => Catechol. (1R,6S)-1,6-Dihydroxycyclohexa-2,4-diene-1-carboxylate + NAD+ <=> Catechol + NADH + CO2 + H+ (R00813, EC 1.3.1.25). Catalysed by dihydroxycyclohexadiene carboxylate dehydrogenase: benD (CX676_12390).
  Benzoate => (1R,6S)-1,6-Dihydroxycyclohexa-2,4-diene-1-carboxylate. Benzoate + NADPH + H+ + Oxygen <=> (1R,6S)-1,6-Dihydroxycyclohexa-2,4-diene-1-carboxylate + NADP+ (R05622, EC 1.14.12.10). Catalysed by benzoate/toluate 1,2-dioxygenase subunit alpha: benA; benzoate/toluate 1,2-dioxygenase subunit beta: benB; benzoate/toluate 1,2-dioxygenase reductase component: CX676_12385.

Modules complete in this genome:
  Benzoate degradation, benzoate => catechol / methylbenzoate => methylcatechol (M00551)
